A KEGG organism pathway
Organism: Acinetobacter baylyi (Prokaryotes > Bacteria > other Gammaproteobacteria > Acinetobacter)
Projected from a reference pathway through KEGG orthologs, so not all of it need apply to this organism.

## Reaction sequence 1
1) D-Fructose 6-phosphate => D-Glucosamine 6-phosphate. L-Glutamine + D-Fructose 6-phosphate <=> L-Glutamate + D-Glucosamine 6-phosphate (R00768, EC 2.6.1.16). Catalysed by glutamine---fructose-6-phosphate transaminase (isomerizing): glmS (ACIAD3576).
2) D-Glucosamine 6-phosphate <=> alpha-D-Glucosamine 1-phosphate. alpha-D-Glucosamine 1-phosphate <=> D-Glucosamine 6-phosphate (R02060, EC 5.4.2.10). Catalysed by phosphoglucosamine mutase: glmM (ACIAD3502).
3) alpha-D-Glucosamine 1-phosphate => N-Acetyl-alpha-D-glucosamine 1-phosphate. Acetyl-CoA + alpha-D-Glucosamine 1-phosphate <=> CoA + N-Acetyl-alpha-D-glucosamine 1-phosphate (R05332, EC 2.3.1.157). Catalysed by bifunctional UDP-N-acetylglucosamine pyrophosphorylase / glucosamine-1-phosphate N-acetyltransferase: glmU (ACIAD3575).
4) N-Acetyl-alpha-D-glucosamine 1-phosphate => UDP-N-acetyl-alpha-D-glucosamine. UTP + N-Acetyl-alpha-D-glucosamine 1-phosphate <=> Diphosphate + UDP-N-acetyl-alpha-D-glucosamine (R00416, EC 2.7.7.23). Catalysed by bifunctional UDP-N-acetylglucosamine pyrophosphorylase / glucosamine-1-phosphate N-acetyltransferase: glmU.
5) UDP-N-acetyl-alpha-D-glucosamine => UDP-N-acetyl-3-(1-carboxyvinyl)-D-glucosamine. Phosphoenolpyruvate + UDP-N-acetyl-alpha-D-glucosamine <=> UDP-N-acetyl-3-(1-carboxyvinyl)-D-glucosamine + Orthophosphate (R00660, EC 2.5.1.7). Catalysed by UDP-N-acetylglucosamine 1-carboxyvinyltransferase: murA (ACIAD0660).
6) UDP-N-acetyl-3-(1-carboxyvinyl)-D-glucosamine => UDP-N-acetylmuramate. UDP-N-acetylmuramate + NAD+ <=> UDP-N-acetyl-3-(1-carboxyvinyl)-D-glucosamine + NADH + H+ (R03191, EC 1.3.1.98). Catalysed by UDP-N-acetylmuramate dehydrogenase: murB (ACIAD1945). Alternatively: UDP-N-acetylmuramate + NADP+ <=> UDP-N-acetyl-3-(1-carboxyvinyl)-D-glucosamine + NADPH + H+ (R03192, EC 1.3.1.98). Catalysed by UDP-N-acetylmuramate dehydrogenase: murB.

## Reaction sequence 2
1) 1,6-Anhydro-N-acetyl-beta-muramate => N-Acetylmuramic acid 6-phosphate. ATP + 1,6-Anhydro-N-acetyl-beta-muramate + H2O <=> ADP + N-Acetylmuramic acid 6-phosphate (R12755, EC 2.7.1.170). Catalysed by anhydro-N-acetylmuramic acid kinase: anmK (ACIAD0011).
2) N-Acetylmuramic acid 6-phosphate => N-Acetylmuramate. N-Acetylmuramic acid 6-phosphate + H2O <=> N-Acetylmuramate + Orthophosphate (R11785, EC 3.1.3.105). Catalysed by N-acetyl-D-muramate 6-phosphate phosphatase: ACIAD0043.
3) N-Acetylmuramate => N-Acetylmuramic acid alpha-1-phosphate. N-Acetylmuramate + ATP <=> N-Acetylmuramic acid alpha-1-phosphate + ADP (R11024, EC 2.7.1.221). Catalysed by N-acetylmuramate 1-kinase: ACIAD2370.
4) N-Acetylmuramic acid alpha-1-phosphate => UDP-N-acetylmuramate. N-Acetylmuramic acid alpha-1-phosphate + UTP <=> UDP-N-acetylmuramate + Diphosphate (R11025, EC 2.7.7.99). Catalysed by N-acetyl-alpha-D-muramate 1-phosphate uridylyltransferase: ACIAD2369.

## Reaction sequence 3 (genes listed for only part of it)
1) alpha-D-Glucose => alpha-D-Glucose 6-phosphate. Reaction R01786 or R02189. No gene is listed for this step.
2) alpha-D-Glucose 6-phosphate <=> D-Glucose 1-phosphate. D-Glucose 1-phosphate <=> alpha-D-Glucose 6-phosphate (R00959, EC 5.4.2.2). Catalysed by phosphomannomutase / phosphoglucomutase: algC (ACIAD0902).
3) D-Glucose 1-phosphate <=> UDP-glucose. UTP + D-Glucose 1-phosphate <=> Diphosphate + UDP-glucose (R00289, EC 2.7.7.9). Catalysed by UTP--glucose-1-phosphate uridylyltransferase: galU (ACIAD0099).

## Reaction sequence 4 (genes listed for only part of it)
1) D-Mannose => D-Mannose 6-phosphate. Reaction R01326. No gene is listed for this step.
2) D-Mannose 6-phosphate <=> D-Mannose 1-phosphate (R01818, EC 5.4.2.8). Catalysed by phosphomannomutase: manB (ACIAD0104); phosphomannomutase / phosphoglucomutase: algC.
3) D-Mannose 1-phosphate <=> GDP-mannose. GTP + D-Mannose 1-phosphate <=> Diphosphate + GDP-mannose (R00885, EC 2.7.7.13). Catalysed by mannose-1-phosphate guanylyltransferase: epsM (ACIAD0086).

## Further reactions
* UDP-glucose => UDP-glucuronate. UDP-glucose + H2O + 2 NAD+ <=> UDP-glucuronate + 2 NADH + 2 H+ (R00286, EC 1.1.1.22). Catalysed by UDPglucose 6-dehydrogenase: ugd (ACIAD0072), ACIAD0100.
* UDP-glucose <=> UDP-alpha-D-galactose (R00291, EC 5.1.3.2). Catalysed by UDP-glucose 4-epimerase: galE (ACIAD0102), ACIAD1891.
* UDP-N-acetyl-alpha-D-glucosamine <=> UDP-N-acetyl-D-galactosamine (R00418, EC 5.1.3.7). Catalysed by UDP-N-acetylglucosamine/UDP-N-acetyl-alpha-D-glucosaminouronate 4-epimerase: ACIAD0088.
* UDP-N-acetyl-alpha-D-glucosamine <=> UDP-N-acetyl-D-mannosamine (R00420, EC 5.1.3.14). Catalysed by UDP-N-acetylglucosamine 2-epimerase (non-hydrolysing): wecB (ACIAD1175).
* N-Acetyl-D-glucosamine => N-Acetyl-alpha-D-glucosamine 1-phosphate. N-Acetyl-D-glucosamine + ATP <=> N-Acetyl-alpha-D-glucosamine 1-phosphate + ADP (R08968, EC 2.7.1.162, 2.7.1.-). Catalysed by N-acetylmuramate 1-kinase: ACIAD2370.
* Chitobiose => N-Acetyl-D-glucosamine. Chitobiose + H2O <=> 2 N-Acetyl-D-glucosamine (R00022, EC 3.2.1.52). Catalysed by beta-N-acetylhexosaminidase: nagZ (ACIAD0551).
* alpha-D-Glucose 6-phosphate <=> beta-D-Fructose 6-phosphate (R02740, EC 5.3.1.9). Catalysed by glucose-6-phosphate isomerase: pgi (ACIAD0101).
* alpha-D-Glucose 6-phosphate <=> D-Fructose 6-phosphate (R13199, EC 5.3.1.9). Catalysed by glucose-6-phosphate isomerase: pgi.
* D-Glucose 1-phosphate => dTDP-glucose. dTTP + D-Glucose 1-phosphate <=> Diphosphate + dTDP-glucose (R02328, EC 2.7.7.24). Catalysed by glucose-1-phosphate thymidylyltransferase: rmlA (ACIAD0079).

Name of this pathway: Amino sugar and nucleotide sugar metabolism - Acinetobacter baylyi
KEGG pathway aci00520
Class: Metabolism > Glycan biosynthesis and metabolism

## Modules complete in this genome
* UDP-GlcNAc biosynthesis, prokaryotes, Fru-6P => UDP-GlcNAc (M00909)
* UDP-MurNAc biosynthesis, Fru-6P => UDP-MurNAc (M00995)
* UDP-MurNAc biosynthesis, anhMurNAc => UDP-MurNAc (M00996)
